Molybdopterin biosynthesis in Sylvietta virens

Class: Cofactor biosynthesis. Proteins placed by automatic annotation (unreviewed entries).

Member: molybdopterin molybdotransferase (EC 2.10.1.1); molybdopterin adenylyltransferase (EC 2.7.7.75). Genes: Gphn (SYLVIR_R05795, A0A7L0KS65)
  adenylyl-molybdopterin + molybdate = Mo-molybdopterin + AMP + H(+) [RHEA:35047]
  molybdopterin + ATP + H(+) = adenylyl-molybdopterin + diphosphate [RHEA:31331]
Other members. Genes: Mocs1_0 (SYLVIR_R04921, A0A7L0KX99), Mocs2_1 (SYLVIR_R15679, A0A7L0L9N4)
